# Base excision repair - Myxococcus sp. MxC21-1
KEGG pathway myx03410
Organism: Myxococcus sp. MxC21-1 (Prokaryotes > Bacteria > Myxococcota > Myxococcus)
The steps and any description are KEGG's general ones. This genome's genes are matched to them by orthology.
Class: Genetic Information Processing > Replication and repair

Base excision repair (BER) is the predominant DNA damage repair pathway for the processing of small base lesions, derived from oxidation and alkylation damages. BER is normally defined as DNA repair initiated by lesion-specific DNA glycosylases and completed by either of the two sub-pathways: short-patch BER where only one nucleotide is replaced and long-patch BER where 2-13 nucleotides are replaced. Each sub-pathway of BER relies on the formation of protein complexes that assemble at the site of the DNA lesion and facilitate repair in a coordinated fashion. This process of complex formation appears to provide an increase in specificity and efficiency to the BER pathway, thereby facilitating the maintenance of genome integrity by preventing the accumulation of highly toxic repair intermediates.

Genes:
* nth (QEG98_07980): endonuclease III [K10773; EC 3.2.2.-, 4.2.99.18]
* nth (QEG98_16870): endonuclease III [K10773; EC 3.2.2.-, 4.2.99.18]
* nth (QEG98_35865): endonuclease III [K10773; EC 3.2.2.-, 4.2.99.18]
* ung (QEG98_04385): uracil-DNA glycosylase [K03648; EC 3.2.2.27]
* mutY (QEG98_10605): A/G-specific adenine glycosylase [K03575; EC 3.2.2.31]
* QEG98_36065: DNA-3-methyladenine glycosylase [K03652; EC 3.2.2.21]
* mutM (QEG98_27035): DNA-formamidopyrimidine glycosylase [K10563; EC 3.2.2.23, 4.2.99.18]
* QEG98_08745: DNA-3-methyladenine glycosylase [K01247; EC 3.2.2.21]
* QEG98_13845: AlkA N-terminal domain-containing protein [K13529; EC 3.2.2.21]
* mug (QEG98_12525): G/U mismatch-specific DNA glycosylase [K03649; EC 3.2.2.28]
* QEG98_10895: UdgX family uracil-DNA binding protein [K21929; EC 3.2.2.27]
* QEG98_19240: uracil-DNA glycosylase [K21929; EC 3.2.2.27]
* QEG98_23555: uracil-DNA glycosylase [K21929; EC 3.2.2.27]
* QEG98_21130: exodeoxyribonuclease III [K01142; EC 3.1.11.2]
* xth (QEG98_28615): exodeoxyribonuclease III [K01142; EC 3.1.11.2]
* polA (QEG98_16645): DNA polymerase I [K02335; EC 2.7.7.7]
* recJ (QEG98_25325): single-stranded-DNA-specific exonuclease RecJ [K07462; EC 3.1.-.-]
* ligA (QEG98_30955): NAD-dependent DNA ligase LigA [K01972; EC 6.5.1.2]
